A KEGG organism pathway
Organism: Xanthomonas hortorum pv. gardneri (Prokaryotes > Bacteria > other Gammaproteobacteria > Xanthomonas)
Genes are placed on KEGG's reference pathway by orthology. The organism may not use every step.

Reaction sequence 1
(1) Oxaloacetate + Propanoyl-CoA <=> 2-Methylcitrate. 2-Methylcitrate + CoA <=> Propanoyl-CoA + Oxaloacetate + H2O (R00931, EC 2.3.3.5). Catalysed by 2-methylcitrate synthase: BI317_06630.
(2) 2-Methylcitrate => 2-Methyl-trans-aconitate. 2-Methylcitrate <=> 2-Methyl-trans-aconitate + H2O (R11263, EC 4.2.1.117). Catalysed by 2-methylcitrate dehydratase (2-methyl-trans-aconitate forming): BI317_06635.
(3) 2-Methyl-trans-aconitate <=> (Z)-But-2-ene-1,2,3-tricarboxylate (R11264, EC 5.3.3.-). Catalysed by 2-methylaconitate isomerase: BI317_06640.
(4) (Z)-But-2-ene-1,2,3-tricarboxylate <=> (2S,3R)-3-Hydroxybutane-1,2,3-tricarboxylate. (2S,3R)-3-Hydroxybutane-1,2,3-tricarboxylate <=> (Z)-But-2-ene-1,2,3-tricarboxylate + H2O (R04425, EC 4.2.1.99). Catalysed by aconitate hydratase 2 / 2-methylisocitrate dehydratase: BI317_13340.
(5) (2S,3R)-3-Hydroxybutane-1,2,3-tricarboxylate <=> Succinate. (2S,3R)-3-Hydroxybutane-1,2,3-tricarboxylate <=> Pyruvate + Succinate (R00409, EC 4.1.3.30). Catalysed by methylisocitrate lyase: BI317_06625.
(6) Succinate => Fumarate. Quinone + Succinate <=> Hydroquinone + Fumarate (R02164, EC 1.3.5.1). Catalysed by succinate dehydrogenase flavoprotein subunit: BI317_12000; succinate dehydrogenase iron-sulfur subunit: BI317_12010; succinate dehydrogenase cytochrome b subunit: BI317_11990; succinate dehydrogenase membrane anchor subunit: BI317_11995.
(7) Fumarate => (S)-Malate. (S)-Malate <=> Fumarate + H2O (R01082, EC 4.2.1.2). Catalysed by fumarate hydratase, class I: BI317_08555; fumarate hydratase, class II: aspA (BI317_15525).
(8) (S)-Malate => Oxaloacetate. (S)-Malate + NAD+ <=> Oxaloacetate + NADH + H+ (R00342, EC 1.1.1.37). Catalysed by malate dehydrogenase: BI317_05825.

Further reactions
Propenoyl-CoA <=> 3-Hydroxypropionyl-CoA. 3-Hydroxypropionyl-CoA <=> Propenoyl-CoA + H2O (R03045, EC 4.2.1.17). Catalysed by 3-hydroxyacyl-CoA dehydrogenase / enoyl-CoA hydratase / 3-hydroxybutyryl-CoA epimerase: BI317_07730.
3-Oxopropanoate => Acetyl-CoA. 3-Oxopropanoate + CoA + NAD+ <=> Acetyl-CoA + CO2 + NADH + H+ (R00705, EC 1.2.1.18, 1.2.1.27). Catalysed by malonate-semialdehyde dehydrogenase (acetylating) / methylmalonate-semialdehyde dehydrogenase: BI317_07670.
3-Oxopropanoate => Acetyl-CoA. 3-Oxopropanoate + CoA + NADP+ <=> Acetyl-CoA + CO2 + NADPH + H+ (R00706, EC 1.2.1.18). Catalysed by malonate-semialdehyde dehydrogenase (acetylating) / methylmalonate-semialdehyde dehydrogenase: BI317_07670.
Propanoyl-CoA <=> Propionyladenylate. Propionyladenylate + CoA <=> AMP + Propanoyl-CoA (R00926, EC 6.2.1.1). Catalysed by acetyl-CoA synthetase: BI317_01845.
Propionyladenylate <=> Propanoate. ATP + Propanoate <=> Diphosphate + Propionyladenylate (R01354, EC 6.2.1.1). Catalysed by acetyl-CoA synthetase: BI317_01845.
Thiamin diphosphate + 2-Oxobutanoate => 2-(alpha-Hydroxypropyl)thiamine diphosphate. 2-Oxobutanoate + Thiamin diphosphate <=> 2-(alpha-Hydroxypropyl)thiamine diphosphate + CO2 (R10996, EC 1.2.4.4). Catalysed by 2-oxoisovalerate dehydrogenase E1 component subunit alpha: BI317_21720; 2-oxoisovalerate dehydrogenase E1 component subunit beta: BI317_21725.
2-(alpha-Hydroxypropyl)thiamine diphosphate + Enzyme N6-(lipoyl)lysine <=> Enzyme N6-(S-propyldihydrolipoyl)lysine + Thiamin diphosphate (R10997, EC 1.2.4.4). Catalysed by 2-oxoisovalerate dehydrogenase E1 component subunit alpha: BI317_21720; 2-oxoisovalerate dehydrogenase E1 component subunit beta: BI317_21725.
Enzyme N6-(S-propyldihydrolipoyl)lysine => Enzyme N6-(dihydrolipoyl)lysine + Propanoyl-CoA. Propanoyl-CoA + Enzyme N6-(dihydrolipoyl)lysine <=> CoA + Enzyme N6-(S-propyldihydrolipoyl)lysine (R10998, EC 2.3.1.168). Catalysed by 2-oxoisovalerate dehydrogenase E2 component (dihydrolipoyl transacylase): BI317_21735.
Enzyme N6-(dihydrolipoyl)lysine => Enzyme N6-(lipoyl)lysine. Enzyme N6-(dihydrolipoyl)lysine + NAD+ <=> Enzyme N6-(lipoyl)lysine + NADH + H+ (R07618, EC 1.8.1.4). Catalysed by dihydrolipoyl dehydrogenase: BI317_03780, BI317_15570.
Propenoyl-CoA => Propanoyl-CoA. Propanoyl-CoA + NADP+ <=> Propenoyl-CoA + NADPH + H+ (R00919, EC 1.3.1.-). Catalysed by acrylyl-CoA reductase (NADPH): BI317_10480.
3-Oxopropanoate <=> beta-Alanine. L-Alanine + 3-Oxopropanoate <=> Pyruvate + beta-Alanine (R00907, EC 2.6.1.18). Catalysed by beta-alanine--pyruvate transaminase: BI317_10515.
Acetyl-CoA => Malonyl-CoA. ATP + Acetyl-CoA + HCO3- <=> ADP + Orthophosphate + Malonyl-CoA (R00742, EC 6.4.1.2). Catalysed by acetyl-CoA carboxylase, biotin carboxylase subunit: BI317_21085; acetyl-CoA carboxylase carboxyl transferase subunit alpha: BI317_08250; acetyl-CoA carboxylase carboxyl transferase subunit beta: BI317_09075; acetyl-CoA carboxylase biotin carboxyl carrier protein: BI317_21075.
(S)-Methylmalonate semialdehyde => Propanoyl-CoA. (S)-Methylmalonate semialdehyde + CoA + NAD+ <=> Propanoyl-CoA + CO2 + NADH + H+ (R00935, EC 1.2.1.27). Catalysed by malonate-semialdehyde dehydrogenase (acetylating) / methylmalonate-semialdehyde dehydrogenase: BI317_07670.
Succinate <=> Succinyl-CoA. ATP + Succinate + CoA <=> ADP + Orthophosphate + Succinyl-CoA (R00405, EC 6.2.1.5). Catalysed by succinyl-CoA synthetase alpha subunit: BI317_18135; succinyl-CoA synthetase beta subunit: BI317_18140.

Compounds on the reference map, across all species
Acetyl-CoA; Succinate; Thiamin diphosphate; Malonyl-CoA; Succinyl-CoA; beta-Alanine; Propanoyl-CoA; 2-Oxobutanoate; Glycerone phosphate; Propanoate; (S)-Lactate; 3-Oxopropanoate; (S)-Lactaldehyde; Propanal; Acrylic acid; Methylglyoxal; Propane-1,2-diol; (S)-Methylmalonyl-CoA; Propynoate; Lactoyl-CoA; Propenoyl-CoA; 3-Hydroxypropanoate; (R)-Methylmalonyl-CoA; Methylmalonate; 2-Methylcitrate; beta-Alanyl-CoA; Propanoyl phosphate; (Z)-But-2-ene-1,2,3-tricarboxylate; (2S,3R)-3-Hydroxybutane-1,2,3-tricarboxylate; Hydroxyacetone; 3-Hydroxypropionyl-CoA; Propane-1-ol; Propionyladenylate; 2-Hydroxybutanoic acid; 3-Oxopropionyl-CoA; (S)-Methylmalonate semialdehyde; Enzyme N6-(lipoyl)lysine; Enzyme N6-(dihydrolipoyl)lysine; 2-(alpha-Hydroxypropyl)thiamine diphosphate; Enzyme N6-(S-propyldihydrolipoyl)lysine; 2-Methyl-trans-aconitate

Name of this pathway: Propanoate metabolism - Xanthomonas hortorum pv. gardneri
KEGG pathway xga00640
Class: Metabolism > Carbohydrate metabolism

Modules complete in this genome
Methylcitrate cycle (M00982)

Related pathways
Glycolysis / Gluconeogenesis; Citrate cycle (TCA cycle); Glycine, serine and threonine metabolism; Cysteine and methionine metabolism; Valine, leucine and isoleucine degradation; beta-Alanine metabolism; Pyruvate metabolism; C5-Branched dibasic acid metabolism; Pantothenate and CoA biosynthesis
